Murein Recycling in Carnobacterium pleistocenium FTR1
Subsystem of EMBL GEMs Carnobacterium pleistocenium FTR1, a genome-scale metabolic model of Carnobacterium pleistocenium FTR1. It holds 6 reactions and 1 gene.
The model file names no subsystems; reactions are grouped by the subsystem or pathway that their identifiers have in BiGG, VMH, KEGG or MetaCyc, so a group may be only a fragment of its pathway.

1. Murein lytic transglycosylase (murein4p4p) (periplasm)
   Two linked disacharide tetrapeptide murein units (uncrosslinked, middle of chain) → 2 N-Acetyl-D-glucosamine(anhydrous)N-Acetylmuramyl-tetrapeptide  (periplasm)

2. N-Acetyl-D-glucosamine(anhydrous)N-Acetylmuramyl-tetrapeptide amidase (periplasm)
   N-Acetyl-D-glucosamine(anhydrous)N-Acetylmuramyl-tetrapeptide + H2O → L-alanine-D-glutamate-meso-2,6-diaminoheptanedioate-D-alanine + N-Acetyl-D-glucosamine(anhydrous)N-Acetylmuramic acid  (periplasm)

3. GlcNAc-anhMurNAc transport in via proton symport (periplasm)
   N-Acetyl-D-glucosamine(anhydrous)N-Acetylmuramic acid [periplasm] + H+ [periplasm] → N-Acetyl-D-glucosamine(anhydrous)N-Acetylmuramic acid [cytosol] + H+ [cytosol]

4. N-Acetyl-D-glucosamine(anhydrous)N-Acetylmuramyl beta -1,4-N-acetylglucosaminidase
   N-Acetyl-D-glucosamine(anhydrous)N-Acetylmuramic acid + H2O → N-Acetyl-D-glucosamine + 1,6-anhydrous-N-Acetylmuramate  (cytosol)

5. N-acetylglucosamine kinase, EC 2.7.1.59
   N-Acetyl-D-glucosamine + ATP → N-Acetyl-D-glucosamine 6-phosphate + ADP + H+  (cytosol)

6. 1,6-anhydrous-N-Acetylmuramate kinase
   1,6-anhydrous-N-Acetylmuramate + ATP + H2O → N-acetylmuramate 6-phosphate + ADP + H+  (cytosol)
   Genes: WP_035052308.1